Organism: Thiopseudomonas alkaliphila. Proteins placed by automatic annotation (unreviewed entries).

Sub-pathway: KDO(2)-lipid A from CMP-3-deoxy-D-manno-octulosonate and lipid IV(A)
Step 3 of 4: Kdo2-lipid IVA acyltransferase (EC 2.3.1.241). Genes: lpxL (AKN88_08640, A0A0K1XFM6)
  an alpha-Kdo-(2->4)-alpha-Kdo-(2->6)-lipid IVA + a fatty acyl-[ACP] = an alpha-Kdo-(2->4)-alpha-Kdo-(2->6)-(acyl)-lipid IVA + holo-[ACP] [RHEA:69396]

Not placed at a step:
Other members. Genes: acpP (AKN88_10325, A0A0K1XG11)

Pathway: KDO(2)-lipid A biosynthesis (glycolipid biosynthesis) in Thiopseudomonas alkaliphila.
